CMP phosphorylation

Organism: Synechococcus elongatus PCC 7942
Source: SynelCyc 26.5
This pathway was predicted computationally in this organism.

Identifier: PWY-7205
Pathway class: Pyrimidine Nucleotide Salvage
Evidence: computational

Reaction steps:
1. ATP + CMP => ADP + CDP (EC 2.7.4.14, 2.7.4.25; RXN-11832)
   enzyme: cytidylate kinase, encoded by panC/cmk (SYNPCC7942_1151); located in cytosol
2. CDP + ATP => CTP + ADP (EC 2.7.4.6; CDPKIN-RXN)
   enzyme: Nucleoside-diphosphate kinase, encoded by ndk (SYNPCC7942_2497); located in cytosol

Genes (2): panC/cmk, ndk
